L-phenylalanine degradation in Ectopseudomonas chengduensis

Class: Amino-acid degradation. Proteins placed by automatic annotation (unreviewed entries).

Sub-pathway: acetoacetate and fumarate from L-phenylalanine
Step 1 of 6: phenylalanine 4-monooxygenase (EC 1.14.16.1). Genes: SAMN05216576_102387 (A0A1G6L565)
  (6R)-L-erythro-5,6,7,8-tetrahydrobiopterin + L-phenylalanine + O2 = (4aS,6R)-4a-hydroxy-L-erythro-5,6,7,8-tetrahydrobiopterin + L-tyrosine [RHEA:20273]
